Prephenate biosynthesis in Castellaniella defragrans 65Phen

Class: Metabolic intermediate biosynthesis. Proteins placed by automatic annotation (unreviewed entries).

Sub-pathway: prephenate from chorismate
Step 1 of 1: chorismate mutase (EC 5.4.99.5); prephenate dehydratase (EC 4.2.1.51). Genes: BN940_07161 (W8WWF8)
  chorismate = prephenate [RHEA:13897]
  prephenate + H(+) = 3-phenylpyruvate + CO2 + H2O [RHEA:21648]
